UDP-alpha-D-glucuronate biosynthesis in Streptomyces prasinopilosus

Class: Nucleotide-sugar biosynthesis. Proteins placed by automatic annotation (unreviewed entries).

Sub-pathway: UDP-alpha-D-glucuronate from UDP-alpha-D-glucose
Step 1 of 1: UDP-glucose 6-dehydrogenase (EC 1.1.1.22). Genes: SAMN05216505_104462 (A0A1G6RAZ9)
  UDP-alpha-D-glucose + 2 NAD(+) + H2O = UDP-alpha-D-glucuronate + 2 NADH + 3 H(+) [RHEA:23596]
